A KEGG organism pathway
Organism: Methylophaga thalassica (Prokaryotes > Bacteria > other Gammaproteobacteria > Methylophaga)
Projected from a reference pathway through KEGG orthologs, so not all of it need apply to this organism.

Reaction sequence 1 (genes listed for only part of it)
Step 1: Sulfur-carrier protein => Adenylyl-[sulfur-carrier protein]. Reaction R07459. No gene is listed for this step.
Step 2: Adenylyl-[sulfur-carrier protein] => Thiocarboxy-[sulfur-carrier protein]. Reaction R07461. No gene is listed for this step.
Step 3: New starting compound: L-Tyrosine => Iminoglycine. Reaction R10246. No gene is listed for this step.
Step 4: 1-Deoxy-D-xylulose 5-phosphate + Iminoglycine + Thiocarboxy-[sulfur-carrier protein] => 2-[(2R,5Z)-2-Carboxy-4-methylthiazol-5(2H)-ylidene]ethyl phosphate. 1-Deoxy-D-xylulose 5-phosphate + Iminoglycine + Thiocarboxy-[sulfur-carrier protein] <=> 2-[(2R,5Z)-2-Carboxy-4-methylthiazol-5(2H)-ylidene]ethyl phosphate + Sulfur-carrier protein + 2 H2O (R10247, EC 2.8.1.10). Catalysed by thiazole synthase: VSX76_11110.
Step 5: 2-[(2R,5Z)-2-Carboxy-4-methylthiazol-5(2H)-ylidene]ethyl phosphate => 2-(2-Carboxy-4-methylthiazol-5-yl)ethyl phosphate. Reaction R09977. No gene is listed for this step.
Step 6: New starting compound: Aminoimidazole ribotide => 4-Amino-2-methyl-5-(phosphooxymethyl)pyrimidine. Aminoimidazole ribotide + S-Adenosyl-L-methionine <=> 4-Amino-2-methyl-5-(phosphooxymethyl)pyrimidine + 5'-Deoxyadenosine + L-Methionine + Formate + CO (R03472, EC 4.1.99.17). Catalysed by phosphomethylpyrimidine synthase: thiC (VSX76_11125).
Step 7: 4-Amino-2-methyl-5-(phosphooxymethyl)pyrimidine => 4-Amino-5-hydroxymethyl-2-methylpyrimidine diphosphate. ATP + 4-Amino-2-methyl-5-(phosphooxymethyl)pyrimidine <=> ADP + 4-Amino-5-hydroxymethyl-2-methylpyrimidine diphosphate (R04509, EC 2.7.4.7). Catalysed by hydroxymethylpyrimidine kinase / phosphomethylpyrimidine kinase / thiamine-phosphate diphosphorylase: thiE (VSX76_11105).
Step 8: 4-Amino-5-hydroxymethyl-2-methylpyrimidine diphosphate + 2-(2-Carboxy-4-methylthiazol-5-yl)ethyl phosphate => Thiamin monophosphate. 4-Amino-5-hydroxymethyl-2-methylpyrimidine diphosphate + 2-(2-Carboxy-4-methylthiazol-5-yl)ethyl phosphate <=> Thiamin monophosphate + Diphosphate + CO2 (R10712, EC 2.5.1.3). Catalysed by hydroxymethylpyrimidine kinase / phosphomethylpyrimidine kinase / thiamine-phosphate diphosphorylase: thiE.
Step 9: Thiamin monophosphate => Thiamin diphosphate. ATP + Thiamin monophosphate <=> ADP + Thiamin diphosphate (R00617, EC 2.7.4.16). Catalysed by thiamine-monophosphate kinase: thiL (VSX76_05185).

Reaction sequence 2 (genes listed for only part of it)
Step 1: 5-(2-Hydroxyethyl)-4-methylthiazole => 4-Methyl-5-(2-phosphooxyethyl)thiazole. Reaction R04448. No gene is listed for this step.
Step 2: New starting compound: 4-Amino-5-hydroxymethyl-2-methylpyrimidine => 4-Amino-2-methyl-5-(phosphooxymethyl)pyrimidine. ATP + 4-Amino-5-hydroxymethyl-2-methylpyrimidine <=> ADP + 4-Amino-2-methyl-5-(phosphooxymethyl)pyrimidine (R03471, EC 2.7.1.49). Catalysed by hydroxymethylpyrimidine kinase / phosphomethylpyrimidine kinase / thiamine-phosphate diphosphorylase: thiE.
Step 3: 4-Amino-2-methyl-5-(phosphooxymethyl)pyrimidine => 4-Amino-5-hydroxymethyl-2-methylpyrimidine diphosphate. Reaction R04509 (thiE), as in step 7 of reaction sequence 1.
Step 4: 4-Amino-5-hydroxymethyl-2-methylpyrimidine diphosphate + 4-Methyl-5-(2-phosphooxyethyl)thiazole => Thiamin monophosphate. 4-Amino-5-hydroxymethyl-2-methylpyrimidine diphosphate + 4-Methyl-5-(2-phosphooxyethyl)thiazole <=> Diphosphate + Thiamin monophosphate (R03223, EC 2.5.1.3). Catalysed by hydroxymethylpyrimidine kinase / phosphomethylpyrimidine kinase / thiamine-phosphate diphosphorylase: thiE.

Further reactions
  Glycine => Iminoglycine. Glycine + Oxygen <=> Iminoglycine + Hydrogen peroxide (R07463, EC 1.4.3.19). Catalysed by glycine oxidase: VSX76_11120.
  Thiamin diphosphate => Thiamin triphosphate. Thiamin diphosphate + ADP <=> Thiamin triphosphate + AMP (R11319, EC 2.7.4.3). Catalysed by adenylate kinase: VSX76_13840.
  D-Glyceraldehyde 3-phosphate + Pyruvate => 1-Deoxy-D-xylulose 5-phosphate. Pyruvate + D-Glyceraldehyde 3-phosphate <=> 1-Deoxy-D-xylulose 5-phosphate + CO2 (R05636, EC 2.2.1.7). Catalysed by 1-deoxy-D-xylulose-5-phosphate synthase: dxs (VSX76_06020).
  [Enzyme]-cysteine + L-Cysteine => [Enzyme]-S-sulfanylcysteine. [Enzyme]-cysteine + L-Cysteine <=> [Enzyme]-S-sulfanylcysteine + L-Alanine (R07460, EC 2.8.1.7). Catalysed by cysteine desulfurase: VSX76_09450, VSX76_10070.

This pathway is Thiamine metabolism - Methylophaga thalassica.
KEGG pathway mtha00730
Class: Metabolism > Metabolism of cofactors and vitamins
